GMP biosynthesis in Aliiroseovarius pelagivivens

Class: Purine metabolism. Proteins placed by automatic annotation (unreviewed entries).

Sub-pathway: GMP from XMP (L-Gln route)
Step 1 of 1: GMP synthase (glutamine-hydrolyzing) (EC 6.3.5.2). Genes: guaA_2 (ALP8811_01288, A0A2R8AJV2)
  XMP + L-glutamine + ATP + H2O = GMP + L-glutamate + AMP + diphosphate + 2 H(+) [RHEA:11680]
